A KEGG organism pathway
Organism: Brenneria nigrifluens (Prokaryotes > Bacteria > Enterobacteria > Brenneria)
Projected from a reference pathway through KEGG orthologs, so not all of it need apply to this organism.

## Reaction sequence 1
(1) Pyruvate + Thiamin diphosphate => 2-(alpha-Hydroxyethyl)thiamine diphosphate. Pyruvate + Thiamin diphosphate <=> 2-(alpha-Hydroxyethyl)thiamine diphosphate + CO2 (R00014, EC 1.2.4.1). Catalysed by pyruvate dehydrogenase E1 component: aceE (EH206_03665).
(2) 2-(alpha-Hydroxyethyl)thiamine diphosphate + Enzyme N6-(lipoyl)lysine <=> [Dihydrolipoyllysine-residue acetyltransferase] S-acetyldihydrolipoyllysine + Thiamin diphosphate (R03270, EC 1.2.4.1). Catalysed by pyruvate dehydrogenase E1 component: aceE.
(3) [Dihydrolipoyllysine-residue acetyltransferase] S-acetyldihydrolipoyllysine => Acetyl-CoA + Enzyme N6-(dihydrolipoyl)lysine. Acetyl-CoA + Enzyme N6-(dihydrolipoyl)lysine <=> CoA + [Dihydrolipoyllysine-residue acetyltransferase] S-acetyldihydrolipoyllysine (R02569, EC 2.3.1.12). Catalysed by pyruvate dehydrogenase E2 component (dihydrolipoyllysine-residue acetyltransferase): aceF (EH206_03670).
Alternative to steps 1-3: Pyruvate => Acetyl-CoA. Pyruvate + CoA + NAD+ <=> Acetyl-CoA + CO2 + NADH + H+ (R00209, EC 1.2.1.104). Catalysed by pyruvate dehydrogenase E1 component: aceE; dihydrolipoyl dehydrogenase: lpdA (EH206_03675); pyruvate dehydrogenase E2 component (dihydrolipoyllysine-residue acetyltransferase): aceF. Alternatively: 2 Reduced ferredoxin + Acetyl-CoA + CO2 + 2 H+ <=> 2 Oxidized ferredoxin + Pyruvate + CoA (R01196, EC 1.2.7.1). Catalysed by pyruvate ferredoxin oxidoreductase alpha subunit: porA (EH206_14840); pyruvate ferredoxin oxidoreductase beta subunit: EH206_14835; pyruvate ferredoxin oxidoreductase delta subunit: EH206_14845; pyruvate ferredoxin oxidoreductase gamma subunit: EH206_14850; pyruvate-ferredoxin/flavodoxin oxidoreductase: nifJ (EH206_18205). Alternatively: Pyruvate + CoA + Oxidized flavodoxin <=> Acetyl-CoA + CO2 + Reduced flavodoxin (R10866, EC 1.2.8.1). Catalysed by pyruvate-ferredoxin/flavodoxin oxidoreductase: nifJ.
(4) Enzyme N6-(dihydrolipoyl)lysine <=> Enzyme N6-(lipoyl)lysine. Enzyme N6-(dihydrolipoyl)lysine + NAD+ <=> Enzyme N6-(lipoyl)lysine + NADH + H+ (R07618, EC 1.8.1.4). Catalysed by dihydrolipoyl dehydrogenase: lpdA.

## Reaction sequence 2
(1) Octanoyl-[acp] => [Lipoyl-carrier protein E2]-N6-octanoyl-L-lysine. Octanoyl-[acp] + Lipoyl-carrier protein E2 <=> [Lipoyl-carrier protein E2]-N6-octanoyl-L-lysine + Acyl-carrier protein (R12427, EC 2.3.1.181). Catalysed by lipoyl(octanoyl) transferase: lipB (EH206_15815).
(2) [Lipoyl-carrier protein E2]-N6-octanoyl-L-lysine => Enzyme N6-(dihydrolipoyl)lysine. [Lipoyl-carrier protein E2]-N6-octanoyl-L-lysine + [Fe-S] cluster scaffold protein carrying a [4Fe-4S]2+ cluster + 2 S-Adenosyl-L-methionine + 2 Reduced [2Fe-2S] ferredoxin + 8 H+ <=> Enzyme N6-(dihydrolipoyl)lysine + [Fe-S] cluster scaffold protein + 2 Hydrogen sulfide + 4 Fe2+ + 2 L-Methionine + 2 5'-Deoxyadenosine + 2 Oxidized [2Fe-2S] ferredoxin (R12423, EC 2.8.1.8). Catalysed by lipoyl synthase: lipA (EH206_15820).
(3) From the substrate of step 1: Octanoyl-[acp] => [Glycine cleavage system H]-N6-octanoyl-L-lysine. Octanoyl-[acp] + Glycine cleavage system H <=> [Glycine cleavage system H]-N6-octanoyl-L-lysine + Acyl-carrier protein (R12428, EC 2.3.1.181). Catalysed by lipoyl(octanoyl) transferase: lipB.
(4) [Glycine cleavage system H]-N6-octanoyl-L-lysine => Dihydrolipoylprotein. [Glycine cleavage system H]-N6-octanoyl-L-lysine + [Fe-S] cluster scaffold protein carrying a [4Fe-4S]2+ cluster + 2 S-Adenosyl-L-methionine + 2 Reduced [2Fe-2S] ferredoxin + 8 H+ <=> Dihydrolipoylprotein + [Fe-S] cluster scaffold protein + 2 Hydrogen sulfide + 4 Fe2+ + 2 L-Methionine + 2 5'-Deoxyadenosine + 2 Oxidized [2Fe-2S] ferredoxin (R12424, EC 2.8.1.8). Catalysed by lipoyl synthase: lipA.

## Reaction sequence 3
(1) Glycine + Lipoylprotein <=> [Protein]-S8-aminomethyldihydrolipoyllysine + CO2 (R03425, EC 1.4.4.2). Catalysed by glycine cleavage system P protein (glycine dehydrogenase): EH206_18535.
(2) [Protein]-S8-aminomethyldihydrolipoyllysine + Tetrahydrofolate <=> Dihydrolipoylprotein + 5,10-Methylenetetrahydrofolate + Ammonia (R04125, EC 2.1.2.10). Catalysed by glycine cleavage system T protein (aminomethyltransferase): gcvT (EH206_18545).
(3) Dihydrolipoylprotein <=> Lipoylprotein. Dihydrolipoylprotein + NAD+ <=> Lipoylprotein + NADH + H+ (R03815, EC 1.8.1.4). Catalysed by dihydrolipoyl dehydrogenase: lpdA.
(4) From the substrate of step 2: Glycine + Tetrahydrofolate => Ammonia + 5,10-Methylenetetrahydrofolate. Glycine + Tetrahydrofolate + NAD+ <=> 5,10-Methylenetetrahydrofolate + Ammonia + CO2 + NADH + H+ (R01221, EC 1.4.1.27). Catalysed by glycine cleavage system P protein (glycine dehydrogenase): EH206_18535; dihydrolipoyl dehydrogenase: lpdA; glycine cleavage system T protein (aminomethyltransferase): gcvT; glycine cleavage system H protein: gcvH (EH206_18540).

## Further reactions
2-Oxoglutarate + Thiamin diphosphate => 3-Carboxy-1-hydroxypropyl-ThPP. 2-Oxoglutarate + Thiamin diphosphate <=> 3-Carboxy-1-hydroxypropyl-ThPP + CO2 (R00621, EC 1.2.4.2). Catalysed by 2-oxoglutarate dehydrogenase E1 component: sucA (EH206_15535).
3-Carboxy-1-hydroxypropyl-ThPP + Enzyme N6-(lipoyl)lysine <=> [Dihydrolipoyllysine-residue succinyltransferase] S-succinyldihydrolipoyllysine + Thiamin diphosphate (R03316, EC 1.2.4.2). Catalysed by 2-oxoglutarate dehydrogenase E1 component: sucA.
[Dihydrolipoyllysine-residue succinyltransferase] S-glutaryldihydrolipoyllysine => Enzyme N6-(dihydrolipoyl)lysine + Glutaryl-CoA. Glutaryl-CoA + Enzyme N6-(dihydrolipoyl)lysine <=> CoA + [Dihydrolipoyllysine-residue succinyltransferase] S-glutaryldihydrolipoyllysine (R02571, EC 2.3.1.61). Catalysed by 2-oxoglutarate dehydrogenase E2 component (dihydrolipoamide succinyltransferase): odhB (EH206_15530).
[Dihydrolipoyllysine-residue succinyltransferase] S-succinyldihydrolipoyllysine => Succinyl-CoA + Enzyme N6-(dihydrolipoyl)lysine. Succinyl-CoA + Enzyme N6-(dihydrolipoyl)lysine <=> CoA + [Dihydrolipoyllysine-residue succinyltransferase] S-succinyldihydrolipoyllysine (R02570, EC 2.3.1.61). Catalysed by 2-oxoglutarate dehydrogenase E2 component (dihydrolipoamide succinyltransferase): odhB.
(R)-Lipoate => Lipoyl-AMP. ATP + (R)-Lipoate <=> Diphosphate + Lipoyl-AMP (R07770, EC 6.3.1.20). Catalysed by lipoate---protein ligase: EH206_08560.
Octanoic acid => [Lipoyl-carrier protein E2]-N6-octanoyl-L-lysine. ATP + Octanoic acid + Lipoyl-carrier protein E2 <=> [Lipoyl-carrier protein E2]-N6-octanoyl-L-lysine + AMP + Diphosphate (R12429, EC 6.3.1.20). Catalysed by lipoate---protein ligase: EH206_08560.
(R)-Lipoate => Lipoylprotein. ATP + (R)-Lipoate + Glycine cleavage system H <=> Lipoylprotein + AMP + Diphosphate (R12433, EC 6.3.1.20). Catalysed by lipoate---protein ligase: EH206_08560.
Dihydrolipoate => Dihydrolipoyl-AMP. ATP + Dihydrolipoate <=> Dihydrolipoyl-AMP + Diphosphate (R12434). Catalysed by lipoate---protein ligase: EH206_08560.
(R)-Lipoate => Enzyme N6-(lipoyl)lysine. ATP + (R)-Lipoate + Lipoyl-carrier protein E2 <=> Enzyme N6-(lipoyl)lysine + AMP + Diphosphate (R12449, EC 6.3.1.20). Catalysed by lipoate---protein ligase: EH206_08560.

The pathway described above: Lipoic acid metabolism - Brenneria nigrifluens
KEGG pathway bng00785
Class: Metabolism > Metabolism of cofactors and vitamins

## Modules complete in this genome
Glycine cleavage system (M00621)
Pyruvate oxidation, pyruvate => acetyl-CoA (M00307)
Lipoic acid biosynthesis, plants and bacteria, octanoyl-ACP => dihydrolipoyl-E2/H (M00881)
